Wax and plasmalogen biosynthesis

Organism: Danio rerio
Source: Reactome R-DRE-8848584; GO: lipid metabolic process (GO:0006629)

Inferred computationally, by protein orthology, from the curated human pathway; names of forms and residue numbers follow that pathway's proteins.

Parent pathway: Metabolism of lipids
Contains the pathways:
- Wax biosynthesis
- Plasmalogen biosynthesis

Evidence (PubMed): 15220349, 15220348, 11275267, 10553003

Participating genes (sub-pathways included) (6): agps, dhrs7b, far1, gnpat, mogat3b, si:dkey-97m3.1